EMBL GEMs Flavobacterium terrigena DSM 17934: Valine, leucine, and isoleucine metabolism
Organism: Flavobacterium terrigena DSM 17934
9 reactions and 5 genes.
The model file names no subsystems; reactions are grouped by the subsystem or pathway that their identifiers have in BiGG, VMH, KEGG or MetaCyc, so a group may be only a fragment of its pathway.

1. 3-hydroxyisobutyryl-CoA hydrolase (3HBCOAHL), EC 3.1.2.4
   H2O + (S)-3-Hydroxyisobutyryl-CoA => CoA + H+ + 3-Hydroxy-2-methylpropanoate  (cytosol)

2. Acyl CoA dehydrogenase  isobutyryl CoA (ACOADH2), EC 1.3.99.2
   O2 + 2 Isobutyryl-CoA => 2 H2O + 2 2-Methylprop-2-enoyl-CoA  (cytosol)
   Genes: WP_091315748.1

3. L-threonine deaminase (THRD_L), EC 4.3.1.19
   L-Threonine => 2-Oxobutanoate + Ammonium  (cytosol)
   Genes: WP_091307054.1

4. Valine dehydrogenase (VALDHr), EC 1.4.1.23, 1.4.1.9
   H2O + NAD+ + L-Valine <=> 3-Methyl-2-oxobutanoate + H+ + NADH + Ammonium  (cytosol)
   Genes: WP_091316121.1

5. Valine transaminase (VALTA), EC 2.6.1.6
   2-Oxoglutarate + L-Valine <=> 3-Methyl-2-oxobutanoate + L-Glutamate  (cytosol)
   Genes: WP_091306472.1 or WP_091306708.1

6. Isoleucine transaminase (ILETA), EC 2.6.1.42
   2-Oxoglutarate + L-Isoleucine <=> (S)-3-Methyl-2-oxopentanoate + L-Glutamate  (cytosol)
   Genes: WP_091306472.1 or WP_091306708.1

7. Leucine transaminase (LEUTA), EC 2.6.1.67
   2-Oxoglutarate + L-Leucine <=> 4-Methyl-2-oxopentanoate + L-Glutamate  (cytosol)
   Genes: WP_091306472.1 or WP_091306708.1

8. Leucine transaminase (irreversible) (LEUTAi), EC 2.6.1.67
   4-Methyl-2-oxopentanoate + L-Glutamate => 2-Oxoglutarate + L-Leucine  (cytosol)
   Genes: WP_091306472.1

9. L leucine dehydrogenase (LLEUDr), EC 1.4.1.9
   H2O + L-Leucine + NAD+ <=> 4-Methyl-2-oxopentanoate + H+ + NADH + Ammonium  (cytosol)
   Genes: WP_091316121.1

Genes: WP_091315748.1, WP_091306472.1, WP_091306708.1, WP_091316121.1, WP_091307054.1